Organism: Phyllobacterium zundukense Tri-48 RCAM 03910, genome GCF_002764115.1 (Alphaproteobacteria); 2 of 2 orthologous groups of one pathway present.

- AdhE, Succinate-semialdehyde dehydrogenase (COG1012; EC 1.2.1.16): BLM14_RS00655 (WP_099997641.1, 498 aa), BLM14_RS02640 (WP_099997971.1, 477 aa), BLM14_RS03155 (WP_099998049.1, 461 aa), BLM14_RS05745 (WP_099998505.1, 485 aa), BLM14_RS08055 (WP_099998897.1, 474 aa), BLM14_RS08210 (WP_099998924.1, 482 aa), BLM14_RS08630 (WP_099998996.1, 505 aa), BLM14_RS12950 (WP_100001291.1, 487 aa), BLM14_RS14550 (WP_100000052.1, 491 aa), BLM14_RS16210 (WP_100000340.1, 503 aa), BLM14_RS17935 (WP_100000633.1, 502 aa), BLM14_RS19875 (WP_162293212.1, 491 aa), BLM14_RS21005 (WP_100001833.1, 487 aa), BLM14_RS21015 (WP_100001834.1, 485 aa), BLM14_RS21910 (WP_100001969.1, 119 aa), BLM14_RS22065 (WP_100001996.1, 456 aa), BLM14_RS23855 (WP_162293236.1, 799 aa), BLM14_RS24030 (WP_100002903.1, 475 aa), BLM14_RS25215 (WP_100002783.1, 487 aa), BLM14_RS25245 (WP_100002795.1, 484 aa), BLM14_RS25950 (WP_100002981.1, 489 aa), BLM14_RS26005 (WP_100002990.1, 685 aa), BLM14_RS26040 (WP_100002997.1, 553 aa), BLM14_RS26080 (WP_100003398.1, 468 aa), BLM14_RS26255 (WP_100003035.1, 505 aa), BLM14_RS26735 (WP_108724309.1, 87 aa), BLM14_RS27205 (WP_100003185.1, 491 aa), BLM14_RS27315 (WP_100003204.1, 505 aa), BLM14_RS27675 (WP_100003256.1, 469 aa), BLM14_RS28185 (WP_210422101.1, 470 aa), BLM14_RS28225 (WP_100003349.1, 498 aa), BLM14_RS28315 (WP_100003366.1, 475 aa), BLM14_RS28360 (WP_100003375.1, 477 aa)
  (1) succinate semialdehyde + NADP(+) + H2O = succinate + NADPH + 2 H(+). (2) succinate semialdehyde + NAD(+) + H2O = succinate + NADH + 2 H(+)
- PutA, Proline dehydrogenase (COG0506; EC 1.5.5.2): BLM14_RS03860 (WP_099998169.1, 1030 aa)
  L-proline + a quinone = (S)-1-pyrroline-5-carboxylate + a quinol + H(+)

Pathway or system: Proline degradation.
